Protein lipoylation via endogenous pathway in Actinomadura decatromicini

Class: Protein modification. Proteins placed by automatic annotation (unreviewed entries).

Sub-pathway: protein N(6)-(lipoyl)lysine from octanoyl-[acyl-carrier-protein]
Step 1 of 2: lipoyl(octanoyl) transferase (EC 2.3.1.181). Genes: lipB (FXF68_20285, A0A5D3FJW1)
  octanoyl-[ACP] + L-lysyl-[protein] = N(6)-octanoyl-L-lysyl-[protein] + holo-[ACP] + H(+) [RHEA:17665]
Step 2 of 2: lipoyl synthase (EC 2.8.1.8). Genes: lipA (FXF68_20295, A0A5D3FGJ9)
  [[Fe-S] cluster scaffold protein carrying a second [4Fe-4S](2+) cluster] + N(6)-octanoyl-L-lysyl-[protein] + 2 oxidized [2Fe-2S]-[ferredoxin] + 2 S-adenosyl-L-methionine + 4 H(+) = [[Fe-S] cluster scaffold protein] + N(6)-[(R)-dihydrolipoyl]-L-lysyl-[protein] + 4 Fe(3+) + 2 hydrogen sulfide + 2 5'-deoxyadenosine + 2 L-methionine + 2 reduced [2Fe-2S]-[ferredoxin] [RHEA:16585]
